Target: Fosl2
Organism: Rattus norvegicus (translated from human by orthology)
Evidence: text mining, prediction, high-throughput screens or automatic expansion of pathway diagrams; not curated as such by hand
Identifier: A0A8I6AAS5

Text-mined or predicted regulation:
1. Cdk1 (Cyclin-dependent kinase 1) acts on Fosl2 [NetworKIN; PMID 17570479]
2. Cdk2 acts on Fosl2 [NetworKIN; PMID 17570479]
3. D4A5V8 acts on Fosl2 [NetworKIN; PMID 17570479]
4. Egf acts on Fosl2 [BEL-Large-Corpus; PMID 17081983]
5. Gsk3b acts on Fosl2 [NetworKIN; PMID 17570479]
6. E2f4 regulates transcription of Fosl2 [HTRIdb, PAZAR, DoRothEA confidence D; PMID 17531812]
7. Esr1 regulates transcription of Fosl2 [HTRIdb, PAZAR, DoRothEA confidence D; PMID 18414489]
8. Fos (Protein c-Fos) induces transcription of Fosl2 [ENCODE-proximal, GEREDB, PAZAR, DoRothEA confidence D; PMID 7862446]
9. Jun (Transcription factor Jun) induces transcription of Fosl2 [GEREDB; PMID 7862446]
10. Transcription factors without a cited paper, each regulates transcription of Fosl2: A0A8I5ZMQ8, Egr1, Foxa1, Gata2, Hnf4a, Mitf, Tfap2c, Tp53 [PAZAR, DoRothEA confidence D]; A0A8I6AMA1, A6K4S7, E2f5, E2f6, Epas1, Ets1, Fli1, Gata6, Irf2, Irf9, Klf1, Klf5, Lyl1, Max, Maz, Mxi1, Nr1h2, Nrf1, Prox1, Runx1, Sox9, Tbp, Znf24 [ReMap, DoRothEA confidence D]; A6JIQ4, Fosl2, Jund, Nr3c1 [ENCODE-proximal]; Myc [ARACNe-GTEx, ReMap, DoRothEA confidence C]; Prdm14 [PAZAR, ReMap, DoRothEA confidence B]; Stat5b [IntAct, DoRothEA confidence D]; Zfp263 [ENCODE-proximal, PAZAR, DoRothEA confidence D]